L-methionine biosynthesis via de novo pathway in Roseateles toxinivorans

Class: Amino-acid biosynthesis. Proteins placed by automatic annotation (unreviewed entries).

Sub-pathway: L-homoserine from L-aspartate
Step 1 of 3: aspartate kinase (EC 2.7.2.4). Genes: DES47_101506 (A0A4V6PV78)
  L-aspartate + ATP = 4-phospho-L-aspartate + ADP [RHEA:23776]
Step 2 of 3: aspartate-semialdehyde dehydrogenase (EC 1.2.1.11). Genes: DES47_1011110 (A0A4R6QTW7)
  L-aspartate 4-semialdehyde + phosphate + NADP(+) = 4-phospho-L-aspartate + NADPH + H(+) [RHEA:24284]

Sub-pathway: L-methionine from L-homocysteine (MetH route)
Step 1 of 1: methionine synthase (EC 2.1.1.13). Genes: DES47_11554 (A0A4V3CSI2)
  (6S)-5-methyl-5,6,7,8-tetrahydrofolate + L-homocysteine = (6S)-5,6,7,8-tetrahydrofolate + L-methionine [RHEA:11172]

Sub-pathway: O-succinyl-L-homoserine from L-homoserine
Step 1 of 1: homoserine O-succinyltransferase (EC 2.3.1.46). Genes: metXS (DES47_102664, A0A4R6QS02)
  L-homoserine + succinyl-CoA = O-succinyl-L-homoserine + CoA [RHEA:22008]

Not placed at a step:
Other members. Genes: DES47_101378 (A0A4R6QSK8)
